1,6-anhydro-N-acetylmuramate degradation in Serratia ficaria

Class: Amino-sugar metabolism. Proteins placed by automatic annotation (unreviewed entries).

Member: anhydro-N-acetylmuramic acid kinase (EC 2.7.1.170). Genes: anmK (SAMEA4384070_02281, A0A240C0V9)
  1,6-anhydro-N-acetyl-beta-muramate + ATP + H2O = N-acetyl-D-muramate 6-phosphate + ADP + H(+) [RHEA:24952]
Member: N-acetylmuramic acid 6-phosphate etherase (EC 4.2.1.126). Genes: murQ (SAMEA4384070_03772, A0A240CAV0)
  N-acetyl-D-muramate 6-phosphate + H2O = N-acetyl-D-glucosamine 6-phosphate + (R)-lactate [RHEA:26410]
